One subsystem of AGORA2 Fusobacterium gonidiaformans 3 1 5R, a genome-scale metabolic model of Fusobacterium gonidiaformans 3 1 5R, version 2.01: 4 reactions and 6 genes.

1. N-acetylornithine carbamoyltransferase, EC 2.1.3.9
   N(2)-acetyl-L-ornithine + Carbamoyl phosphate → N-Acetyl-L-citrulline + phosphate  (cytosol)
   Genes: 469605.3.peg.

2. arginine decarboxylase, EC 4.1.1.19
   L-arginine + H+ → agmatinium(2+) + CO2  (cytosol)
   Genes: 469605.3.peg.4

3. L-Erythro-4-Hydroxyglutamate:2-Oxoglutarate Aminotransferase, EC 2.6.1.1
   2-Oxoglutarate + erythro-4-hydroxy-L-glutamate(1-) → 4-hydroxy-2-oxoglutarate(2-) + L-glutamate  (cytosol)
   Genes: 469605.3.peg.1197 or 469605.3.peg.1465 or 469605.3.peg.727

4. methylthioadenosine nucleosidase, EC 3.2.2.16
   5-Methylthioadenosine + H2O → 5-Methylthio-D-ribose + Adenine  (cytosol)
   Genes: 469605.3.peg.1412

Genes: 469605.3.peg., 469605.3.peg.4, 469605.3.peg.1197, 469605.3.peg.1465, 469605.3.peg.727, 469605.3.peg.1412

Subsystem: Arginine and proline metabolism